IFNLR1
Organism: Macaca mulatta

Ligands in cell-cell communication lists:
IFNL1: listed by ConnectomeDB2025; inferred from the human pair; PMID 12469119
IFNL3: listed by ConnectomeDB2025; inferred from the human pair; PMID 12469119, 28329704
LOC106994757: listed by ConnectomeDB2025; inferred from the human pair; PMID 26134097